One subsystem of Path2Models BMID000000141841, a genome-scale metabolic model of Burkholderia thailandensis (strain E264 / ATCC 700388 / DSM 13276 / CIP 106301): 1 reaction and 3 genes.
The model assigns no subsystems; reactions are grouped by the KEGG pathway of their KEGG reaction, so a group may be only a fragment of its pathway. Arrows are two-way because the pipeline did not curate directions.

1. (1S,2R)-1-C-(indol-3-yl)glycerol 3-phosphate D-glyceraldehyde-3-phosphate-lyase, EC 4.1.2.8, 4.2.1.20
   indole + D-glyceraldehyde 3-phosphate <-> (1S,2R)-1-C-(indol-3-yl)glycerol 3-phosphate(2-)  (intracellular)
   Genes: trpA or MetaCyc_GJMY_4023_MONOMER or MetaCyc_GJMY_4025_MONOMER

Genes: trpA, MetaCyc_GJMY_4023_MONOMER, MetaCyc_GJMY_4025_MONOMER

Subsystem: Benzoxazinoid biosynthesis